Pathway: Carbapenem biosynthesis - Aurantimicrobium sp. MWH-Uga1
KEGG pathway auw00332
Organism: Aurantimicrobium sp. MWH-Uga1 (Prokaryotes > Bacteria > Actinomycetota > Aurantimicrobium)
Projected from a reference pathway through KEGG orthologs, so not all of it need apply to this organism.
Class: Metabolism > Biosynthesis of other secondary metabolites

[Reactions]
- L-Glutamate => L-Glutamyl 5-phosphate. ATP + L-Glutamate <=> ADP + L-Glutamyl 5-phosphate (R00239, EC 2.7.2.11). Catalysed by glutamate 5-kinase: proB_1 (AURUGA1_00742).
- L-Glutamyl 5-phosphate => L-Glutamate 5-semialdehyde. L-Glutamate 5-semialdehyde + Orthophosphate + NADP+ <=> L-Glutamyl 5-phosphate + NADPH + H+ (R03313, EC 1.2.1.41). Catalysed by glutamate-5-semialdehyde dehydrogenase: proA (AURUGA1_00745).
